Glycolate biosynthesis in Ferrimonas balearica DSM 9799

Class: Organic acid metabolism. Proteins placed by automatic annotation (unreviewed entries).

Sub-pathway: glycolate from 2-phosphoglycolate
Step 1 of 1: phosphoglycolate phosphatase (EC 3.1.3.18). Genes: gph (Fbal_0329, E1SMI8)
  2-phosphoglycolate + H2O = glycolate + phosphate [RHEA:14369]
